Organism: Oryza punctata
Source: OpunctataCyc enzyme list, placed on PMN pathways by enzyme name (computationally predicted pathway/genome database)

Reaction steps:
1. methylsalicylate + H2O => H+ + salicylate + methanol (EC 3.1.1.1)
   enzyme: methylsalicylate esterase, encoded by OPUNC05G12190, OPUNC05G12200, OPUNC01G19760, OPUNC01G19780
2. acibenzolar-S-methyl + H2O => acibenzolar + methanol (EC 3.1.1.1)
   no enzyme is linked to this step in the database

Genes (4): OPUNC05G12190, OPUNC05G12200, OPUNC01G19760, OPUNC01G19780

This is the pathway methylsalicylate degradation

Identifier: PWY18C3-24
Pathway class: Metabolic Clusters; Phenylpropanoid Derivative Degradation
Linked pathways: methylsalicylate -> methylsalicylate biosynthesis
Expected taxonomic range: Magnoliopsida
Expected taxonomic range: Magnoliopsida
References: PMID 2088175, 11459065, 7858199, 17746925, 9489012, 12297650, 18631626, 8758979, 8624439, 17108957, 15337097, 17834449, 12837250, 22785561, 22699612, 19820324, 21535470, 25584724, 27303403, 20687805, 19131332, 17916738, 14673096, 12223676, 15668381, 20621100

Summary (from the reference record of this pathway):
The conversion of methylsalicylate to salicylate is part of the systemic acquired resistance (SAR) in plants. Plant defense is based on the interaction between pathogen and host on the molecular level, often referred to as gene-for-gene interaction [PMID 2088175] which elicits a response such as ion flux changes, increased production of reactive oxygen species (ROS) or the release/production of salicylate, nitric oxide and increased expression of pathogen related (PR) genes [PMID 11459065]. The hydroxybenzoate salicylate has been recognized as a stress hormone that functions as a signal in the SAR pathway in plants [PMID 7858199]. It has been proposed to be involved in the activation of plant defensive actions at both the infection as well as distal, uninfected sites, hence acting systemically. Plants attacked by pathogens often accumulate high amounts of salicylate [PMID 17746925]. Salicylate can be metabolized in plants in various ways and may occur as a methylated [PMID 9489012] (see methylsalicylate biosynthesis) or glucose conjugated compound [PMID 12297650] (compare also with phenylpropanoid volatiles glycoconjugation (tomato)). The expression of pathogen related (PR) genes in tobacco when infected with the tobacco mosaic virus (TMV) is similar to PR gene expressions after treatment with exogenous salicylate [PMID 18631626]. At the same time levels of methylsalicylate rise up in response to pathogen invasion. Aside from pathogen infections systemic acquired resistance (SAR) has been reported to be induced by a number of chemicals such as the above mentioned salicylate but also the synthetic compound acibenzolar-S-methyl [PMID 8758979] and at least for local resistance 2,2,2,2'-tetra-fluoroacetophenone [PMID 20687805, 19131332]. The former is widely used in agriculture because of its low toxicological impact on plants compared to commercially used pesticides [PMID 8624439]. The plant immune system is fine-tuned to attacks of pathogens and may respond directly or indirectly in various ways, for instance in form of a hypersensitive response (HR) [PMID 17108957]. There are still many open questions regarding the SAR immune response in plants but a clearer picture of the process has been obtained over the last years (reviewed in [PMID 7858199]). Although salicylate has been reported to be involved in many developmental processes in plants including thermogenesis [PMID 17834449] and stresses of biotic or abiotic nature the main focus of research was upon its role in plant immune responses and respective signaling pathways. The mechanism through which salicylate operates in the SAR immune response appears to be via methylsalicylate, which functions as a mobile signal in the phloem [PMID 17916738] and is re-converted to salicylate at the target issues by the action of the methylsalicylate esterase. The released salicylate then initiates the SAR response and induces the expression of NPR genes [PMID 15337097]. The latter, particularly NPR1 might be induced via redox changes [PMID 12837250] and has also been shown to interact with other NPR genes [PMID 22785561, 22699612]. However, not all immune responses in plants are upregulated in the same way. Some defense related pathways are responsive to salicylate but independent of NPR1 [PMID 19820324, 21535470]. Consequently, salicylate may not act as an receptor in the traditional sense but through many targets in various developmental processes related to biochemistry, physiology and pathology in plants and animals ([PMID 14673096, 25584724] and summarized in [PMID 27303403]). The purified methylsalicylate esterase from Nicotiana tabacum (SABP2) [PMID 12223676] was studied with respect to local and systemic resistance against the tobacco mosaic virus (TMV) [PMID 14673096]. Biochemical and structural research of the protein revealed the high affinity towards salicylate which allows the regulation of the enzyme at distal, unaffected tissues. The catalytic triad characteristic for the α/β hydrolase superfamily (Ser-81, His-238, and Asp-210) was present in SABP2 with Ser-81 being determined as essential for esterase activity [PMID 15668381]. The SABP2 encoded protein was shown to also catalyze the conversion of acibenzolar-S-methyl to acibenzolar. Interestingly, SABP2 silenced plants treated with acibenzolar-S-methyl (ASM) were unable to induce the expression of pathogenesis related (PR) genes, especially PR-1 whereas the same plants treated with the esterase product, i.e. acibenzolar elicit a SAR response. This indicates that the SABP2 encoded methylsalicylate esterase does not act as receptor in the SAR immune response but rather as a biochemical mediator in the SAR signaling pathway [PMID 20621100]. In contrast to tobacco which has very low concentrations of salicylate in non-induced tissues, potato (Solanum tuberosum) contains naturally rather high amounts of salicylate. Nevertheless, the methylsalicyl esterase (MES1) characterized from potato exhibited not only comparable biochemical properties but also, via its catalyzed reaction to form salicylate from methylsalicylate, elicited corresponding immune responses in this plant. In general, silencing of MES1 in Solanum tuberosum resulted in a different SAR, increased the level of methylsalicylate at induced leaves under concurrent decreased levels of salicylate at distal, untreated tissues and diminished the expression of pathogen-related (PR) genes, e.g. PR-1 [PMID 20687805].
